Clusters of the STRING functional association network
Organism: Corynebacterium glutamicum

Mixed, incl. Periplasmic binding protein-like I, and Streptomycin biosynthesis: Cgl0030 (PROBABLE SOLUTE-BINDING LIPOPROTEIN, signal peptide); Cgl0031 (PROBABLE ABC TRANSPORT PROTEIN, MEMBRANE COMPONENT); Cgl0032 (PROBABLE ABC TRANSPORT PROTEIN, ATP-BINDING COMPON); Cgl0179 (PROBABLE LACI-FAMILY TRANSCRIPTIONAL REGULATOR); Cgl0451 (PUTATIVE INTEGRAL MEMBRANE PROTEIN); Cgl0531 (PUTATIVE INTEGRAL MEMBRANE PROTEIN); Cgl0532 (Cobalt transport system, ATPase component); Cgl0533 (Cobalt transport system, permease component); Cgl0534 (Secreted oxidoreductase); Cgl0535 (Secreted protein); Cgl0536 (Acetyltransferase, GNAT family); Cgl1251 (LACI-FAMILY TRANSCRIPTIONAL REGULATOR, PROBABLE CATABOLITE CONTROL PRO); rbsA (ABC-type sugar (aldose) transport system, ATPase component); Cgl1253 (Ribose/xylose/arabinose/galactoside ABC-type transport system, permeas); Cgl1254 (Secreted sugar-binding protein); rbsD (Uncharacterized component of ribose/xylose transport systems); Cgl1260 (Putative dinucleotide-binding enzyme); Cgl1703 (Putative secreted protein); suhB (MYO-INOSITOL-1(OR 4)-MONOPHOSPHATASE); Cgl2044 (PUTATIVE TRANSCRIPTION REGULATION REPRESSOR, LACI FAMILY); impA (MYO-INOSITOL-1(OR 4)-MONOPHOSPHATASE FAMILY PROTEIN); Cgl2111 (Transcriptional regulator, LacI family); cg2729 (TRANSCRIPTIONAL REPRESSOR, LACI FAMILY, N-terminus); cg2730 (Transcriptional regulator, C-terminus); Cgl2614 (Putative secreted protein, hypothetical endoglucanase); ipsA (Transcriptional regulator, LacI family); Cgl2887 (Flavin-containing monooxygenase (FMO)); Cgl2996 (Myo-inositol-1-phosphate synthase); Cgl3060 (Predicted dehydrogenase); Cgl3061 (Sugar phosphate isomerase/epimerase); idhA1 (MYO-INOSITOL 2-DEHYDROGENASE); idhA2 (MYO-INOSITOL 2-DEHYDROGENASE)
Mixed, incl. Streptomycin biosynthesis, and Vesicle membrane: Cgl0451 (PUTATIVE INTEGRAL MEMBRANE PROTEIN); Cgl0531 (PUTATIVE INTEGRAL MEMBRANE PROTEIN); Cgl0532 (Cobalt transport system, ATPase component); Cgl0533 (Cobalt transport system, permease component); Cgl0534 (Secreted oxidoreductase); Cgl0535 (Secreted protein); Cgl0536 (Acetyltransferase, GNAT family); Cgl1260 (Putative dinucleotide-binding enzyme); Cgl1703 (Putative secreted protein); suhB (MYO-INOSITOL-1(OR 4)-MONOPHOSPHATASE); impA (MYO-INOSITOL-1(OR 4)-MONOPHOSPHATASE FAMILY PROTEIN); Cgl2614 (Putative secreted protein, hypothetical endoglucanase); Cgl2887 (Flavin-containing monooxygenase (FMO)); Cgl2996 (Myo-inositol-1-phosphate synthase); Cgl3060 (Predicted dehydrogenase); Cgl3061 (Sugar phosphate isomerase/epimerase); idhA1 (MYO-INOSITOL 2-DEHYDROGENASE); idhA2 (MYO-INOSITOL 2-DEHYDROGENASE)
Mixed, incl. Streptomycin biosynthesis, and Vesicle membrane: Cgl0451 (PUTATIVE INTEGRAL MEMBRANE PROTEIN); Cgl1260 (Putative dinucleotide-binding enzyme); Cgl1703 (Putative secreted protein); suhB (MYO-INOSITOL-1(OR 4)-MONOPHOSPHATASE); impA (MYO-INOSITOL-1(OR 4)-MONOPHOSPHATASE FAMILY PROTEIN); Cgl2614 (Putative secreted protein, hypothetical endoglucanase); Cgl2887 (Flavin-containing monooxygenase (FMO)); Cgl2996 (Myo-inositol-1-phosphate synthase); Cgl3060 (Predicted dehydrogenase); Cgl3061 (Sugar phosphate isomerase/epimerase); idhA1 (MYO-INOSITOL 2-DEHYDROGENASE); idhA2 (MYO-INOSITOL 2-DEHYDROGENASE)
Streptomycin biosynthesis, and Oxidoreductase family, C-terminal alpha/beta domain: suhB (MYO-INOSITOL-1(OR 4)-MONOPHOSPHATASE); impA (MYO-INOSITOL-1(OR 4)-MONOPHOSPHATASE FAMILY PROTEIN); Cgl2996 (Myo-inositol-1-phosphate synthase); Cgl3060 (Predicted dehydrogenase); Cgl3061 (Sugar phosphate isomerase/epimerase); idhA1 (MYO-INOSITOL 2-DEHYDROGENASE); idhA2 (MYO-INOSITOL 2-DEHYDROGENASE)
Mixed, incl. DHHA1 domain, and Phosphotransferase enzyme family: mltG (Secreted solute-binding protein, aminodeoxychorismate lyase-like); alaS (ALANYL-TRNA SYNTHETASE); Cgl1633 (Uncharacterized ATPase related to the helicase subunit of the Holliday); Cgl1634 (Conserved hypothetical protein); aspS (PROBABLE ASPARTYL-TRNA SYNTHETASE PROTEIN)
Mixed, incl. Vesicle membrane, and N,N-dimethylaniline monooxygenase activity: Cgl0451 (PUTATIVE INTEGRAL MEMBRANE PROTEIN); Cgl1260 (Putative dinucleotide-binding enzyme); Cgl1703 (Putative secreted protein); Cgl2614 (Putative secreted protein, hypothetical endoglucanase); Cgl2887 (Flavin-containing monooxygenase (FMO))
Mixed, incl. Cobalt transport protein, and ABC transporter, CbiO/EcfA subunit: Cgl0531 (PUTATIVE INTEGRAL MEMBRANE PROTEIN); Cgl0532 (Cobalt transport system, ATPase component); Cgl0533 (Cobalt transport system, permease component); Cgl0534 (Secreted oxidoreductase); Cgl0535 (Secreted protein)
Periplasmic binding protein-like I, and Periplasmic binding proteins and sugar binding domain of LacI family: Cgl0030 (PROBABLE SOLUTE-BINDING LIPOPROTEIN, signal peptide); Cgl0031 (PROBABLE ABC TRANSPORT PROTEIN, MEMBRANE COMPONENT); Cgl0032 (PROBABLE ABC TRANSPORT PROTEIN, ATP-BINDING COMPON); Cgl0179 (PROBABLE LACI-FAMILY TRANSCRIPTIONAL REGULATOR); Cgl1251 (LACI-FAMILY TRANSCRIPTIONAL REGULATOR, PROBABLE CATABOLITE CONTROL PRO); rbsA (ABC-type sugar (aldose) transport system, ATPase component); Cgl1253 (Ribose/xylose/arabinose/galactoside ABC-type transport system, permeas); Cgl1254 (Secreted sugar-binding protein); rbsD (Uncharacterized component of ribose/xylose transport systems); Cgl2044 (PUTATIVE TRANSCRIPTION REGULATION REPRESSOR, LACI FAMILY); Cgl2111 (Transcriptional regulator, LacI family); cg2729 (TRANSCRIPTIONAL REPRESSOR, LACI FAMILY, N-terminus); cg2730 (Transcriptional regulator, C-terminus); ipsA (Transcriptional regulator, LacI family)
Mixed, incl. Carbohydrate binding, and Periplasmic binding protein domain: Cgl1251 (LACI-FAMILY TRANSCRIPTIONAL REGULATOR, PROBABLE CATABOLITE CONTROL PRO); rbsA (ABC-type sugar (aldose) transport system, ATPase component); Cgl1253 (Ribose/xylose/arabinose/galactoside ABC-type transport system, permeas); Cgl1254 (Secreted sugar-binding protein); rbsD (Uncharacterized component of ribose/xylose transport systems)
Transcriptional regulator LacI/GalR-like, sensor domain, and Periplasmic binding proteins and sugar binding domain of LacI family: Cgl0179 (PROBABLE LACI-FAMILY TRANSCRIPTIONAL REGULATOR); Cgl2044 (PUTATIVE TRANSCRIPTION REGULATION REPRESSOR, LACI FAMILY); Cgl2111 (Transcriptional regulator, LacI family); cg2729 (TRANSCRIPTIONAL REPRESSOR, LACI FAMILY, N-terminus); cg2730 (Transcriptional regulator, C-terminus); ipsA (Transcriptional regulator, LacI family)
Mixed, incl. Xylose isomerase-like TIM barrel, and Gfo/Idh/MocA-like oxidoreductase, N-terminal: Cgl0157 (Bacterial regulatory proteins, gntR family); iolC (Sugar kinase, ribokinase family); Cgl0159 (Conserved hypothetical protein); iolB (Enzyme involved in inositol metabolism); iolD (PUTATIVE ACETOLACTATE SYNTHASE PROTEIN); iolE (Phosphate isomerases/epimerase); iolG (PUTATIVE OXIDOREDUCTASE MYO-INOSITOL 2-DEHYDROGENA); iolH (MYO-INOSITOL CATABOLISM PROTEIN); Cgl0167 (HYPOTHETICAL OXIDOREDUCTASE); Cgl0168 (Hypothetical protein); Cgl0169 (Hypothetical protein); Cgl0170 (LACI-FAMILY TRANSCRIPTIONAL REGULATORY PROTEIN); Cgl0171 (PUTATIVE OXIDOREDUCTASE); Cgl0172 (Phosphate isomerases/epimerase); Cgl0173 (Hypothetical protein); Cgl1467 (Permease of the major facilitator superfamily); gip (PUTATIVE HYDROXYPYRUVATE ISOMERASE PROTEIN); idhA3 (MYO-INOSITOL 2-DEHYDROGENASE); Cgl2554 (Sugar phosphate isomerase/epimerase); Cgl2555 (Predicted dehydrogenase or related protein); ksdD (3-KETOSTEROID-1-DEHYDROGENASE); Cgl2634 (Conserved hypothetical protein); cg2918 (Predicted dehydrogenase or related protein); cg2919 (Putative oxidoreductase); cg2920 (Permease of the major facilitator superfamily); cg2921 (Permease of the major facilitator superfamily); Cgl3074 (Permease of the major facilitator superfamily)
Inositol phosphate metabolism, and Xylose isomerase-like TIM barrel: Cgl0157 (Bacterial regulatory proteins, gntR family); iolC (Sugar kinase, ribokinase family); Cgl0159 (Conserved hypothetical protein); iolB (Enzyme involved in inositol metabolism); iolD (PUTATIVE ACETOLACTATE SYNTHASE PROTEIN); iolE (Phosphate isomerases/epimerase); iolG (PUTATIVE OXIDOREDUCTASE MYO-INOSITOL 2-DEHYDROGENA); iolH (MYO-INOSITOL CATABOLISM PROTEIN); Cgl0167 (HYPOTHETICAL OXIDOREDUCTASE); Cgl0170 (LACI-FAMILY TRANSCRIPTIONAL REGULATORY PROTEIN); Cgl0171 (PUTATIVE OXIDOREDUCTASE); Cgl0172 (Phosphate isomerases/epimerase); Cgl0173 (Hypothetical protein); gip (PUTATIVE HYDROXYPYRUVATE ISOMERASE PROTEIN); idhA3 (MYO-INOSITOL 2-DEHYDROGENASE)
Inositol catabolic process, and Xylose isomerase-like TIM barrel: iolC (Sugar kinase, ribokinase family); Cgl0159 (Conserved hypothetical protein); iolB (Enzyme involved in inositol metabolism); iolD (PUTATIVE ACETOLACTATE SYNTHASE PROTEIN); iolE (Phosphate isomerases/epimerase); iolG (PUTATIVE OXIDOREDUCTASE MYO-INOSITOL 2-DEHYDROGENA); iolH (MYO-INOSITOL CATABOLISM PROTEIN)
Mixed, incl. Sugar (and other) transporter, and 3-oxosteroid 1-dehydrogenase activity: ksdD (3-KETOSTEROID-1-DEHYDROGENASE); Cgl2634 (Conserved hypothetical protein); cg2918 (Predicted dehydrogenase or related protein); cg2919 (Putative oxidoreductase); cg2920 (Permease of the major facilitator superfamily); cg2921 (Permease of the major facilitator superfamily)
Mixed, incl. glutaminyl-tRNA synthase (glutamine-hydrolyzing) activity, and Amidase: Cgl0016 (Bacterial regulatory protein, LysR family); gatC (GLUTAMYL-TRNA(GLN) AMIDOTRANSFERASE (SUBUNIT C)); gatA (PROBABLE GLU-TRNA (GLN) AMIDOTRANSFERASE (SUBUNIT A)); gatB (PROBABLE GLU-TRNAGLN AMIDOTRANSFERASE SUBUNIT B PR); Cgl1261 (Putative oxidoreductase (related to aryl-alcohol dehydrogenases)); Cgl1381 (Hypothetical protein predicted by Glimmer/Critica); Cgl1382 (Hypothetical protein predicted by Glimmer/Critica); Cgl2898 (PHOSPHOGLYCERATE MUTASE FAMILY PROTEIN); Cgl2900 (Asp-tRNAAsn/Glu-tRNAGln amidotransferase A subunit or related amidase); Cgl2901 (Predicted metal-dependent membrane protease); lcpB (Cell envelope-related transcriptional regulator); Cgl2903 (Putative secreted protein); Cgl2904 (Putative carboxymuconolactone decarboxylase subunit)
Mixed, incl. Amidase, and Protein processing: Cgl0016 (Bacterial regulatory protein, LysR family); Cgl2898 (PHOSPHOGLYCERATE MUTASE FAMILY PROTEIN); Cgl2900 (Asp-tRNAAsn/Glu-tRNAGln amidotransferase A subunit or related amidase); Cgl2901 (Predicted metal-dependent membrane protease); lcpB (Cell envelope-related transcriptional regulator)
glutaminyl-tRNA synthase (glutamine-hydrolyzing) activity, and Cell division site: gatC (GLUTAMYL-TRNA(GLN) AMIDOTRANSFERASE (SUBUNIT C)); gatA (PROBABLE GLU-TRNA (GLN) AMIDOTRANSFERASE (SUBUNIT A)); gatB (PROBABLE GLU-TRNAGLN AMIDOTRANSFERASE SUBUNIT B PR); Cgl1381 (Hypothetical protein predicted by Glimmer/Critica); Cgl1382 (Hypothetical protein predicted by Glimmer/Critica)
Mixed, incl. Carbon-nitrogen ligase activity on lipid II, and Magnesium ion transport: mgtE2 (MG2+ TRANSPORTER); cobQ (COBYRIC ACID SYNTHASE); Cgl0246 (Hypothetical tripeptide synthase involved in murein formation); Cgl0250 (Membrane protein); cg0305 (Hypothetical protein); Cgl0253 (Putative membrane protein); Cgl1021 (Putative secreted protein); Cgl1023 (Similar to arabinose efflux permease); Cgl1922 (Conserved hypothetical protein); Cgl1923 (CONSERVED HYPOTHETICAL PROTEIN); Cgl1924 (Superfamily II DNA or RNA helicase); oxyR (HYDROGEN PEROXIDE SENSING REGULATOR)
Carbon-nitrogen ligase activity on lipid II, and Von Willebrand factor (vWF) type A domain: cobQ (COBYRIC ACID SYNTHASE); Cgl0246 (Hypothetical tripeptide synthase involved in murein formation); Cgl0250 (Membrane protein); Cgl1021 (Putative secreted protein); Cgl1023 (Similar to arabinose efflux permease)
Mixed, incl. Magnesium ion transport, and LysR, substrate-binding: mgtE2 (MG2+ TRANSPORTER); Cgl1922 (Conserved hypothetical protein); Cgl1923 (CONSERVED HYPOTHETICAL PROTEIN); Cgl1924 (Superfamily II DNA or RNA helicase); oxyR (HYDROGEN PEROXIDE SENSING REGULATOR)
Mixed, incl. RF-1 domain, and Protein alkylation: rho (Transcription termination factor Rho); prfA (PEPTIDE CHAIN RELEASE FACTOR 1 (RF-1)); prmC (Predicted rRNA or tRNA methylase); Cgl1202 (Putative translation factor (SUA5)); Cgl1203 (Membrane protein, UDP-N-acetylmuramyl pentapeptide phosphotransferase/)
Mixed, incl. ABC transporter-like, ATP-binding domain, and ABC3 transporter permease protein domain: cg0705 (Hypothetical protein predicted by Glimmer); Cgl0632 (PUTATIVE ABC TRANSPORT SYSTEM INTEGRAL MEMBRANE PR); Cgl0633 (PUTATIVE ABC TRANSPORTER ATP-BINDING PROTEIN); Cgl0635 (ABC transporter, transmembrane component); metN (ABC-type transporter, ATPase component); Cgl0637 (ABC-type transport system, secreted lipoprotein component); Cgl0639 (PUTATIVE INTEGRAL MEMBRANE PROTEIN); Cgl0640 (Membrane protein); sirR (IRON REPRESSOR PROTEIN); Cgl0849 (Membrane protein); Cgl0855 (ABC-type transport system, involved in lipoprotein release, permease c); Cgl0856 (ABC-type transport system, involved in lipoprotein release, ATPase com); Cgl0857 (Transcriptional regulator PadR-like family); Cgl0952 (ABC-type multidrug/protein/lipid transport system, ATPase component); Cgl0953 (ABC-type multidrug/protein/lipid transport system, ATPase component); Cgl1420 (ATPase component of ABC transporter with duplicated ATPase domains); Cgl1429 (Conserved hypothetical protein); Cgl1431 (SAM-dependent methyltransferase); Cgl1432 (ABC-type multidrug/protein/lipid transport system, ATPase component); Cgl1433 (ABC-type multidrug/protein/lipid transport system, ATPase component); zupT (Predicted divalent heavy-metal cations transporter); Cgl1522 (Putative membrane protein); Cgl1523 (Phospholipid-binding protein); tetB (ABC-type multidrug/protein/lipid transport system, ATPase component); tetA (ABC-type multidrug/protein/lipid transport system, ATPase component); Cgl1637 (Superfamily II DNA/RNA helicase, SNF2 family); Cgl1638 (Membrane protein); Cgl1639 (Conserved hypothetical protein); Cgl1640 (Bacterial regulatory proteins, tetR family); Cgl1641 (Conserved hypothetical protein); cg1849 (Conserved hypothetical protein); Cgl2064 (Conserved hypothetical protein); Cgl2123 (Ribosome-associated heat shock protein implicated in the recycling of ); Cgl2124 (Putative membrane protein); Cgl2126 (Conserved hypothetical protein); Cgl2128 (Putative secreted protein); Cgl2141 (ATPase component of ABC transporters with duplicated ATPase domains); Cgl2226 (Hypothetical protein predicted by Glimmer/Critica); Cgl2443 (Membrane protein DedA family); Cgl2552 (ABC-type transport system, involved in lipoprotein release, permease c); Cgl2553 (ABC-type transport system, involved in lipoprotein release, ATPase com); cg3077 (Putative membrane protein); Cgl2779 (Hypothetical protein predicted by Glimmer/Critica); Cgl2839 (Putative membrane protein); Cgl2991 (Uncharacterized enzyme involved in biosynthesis of extracellular polys); Cgl2992 (Uncharacterized enzyme related to sulfurtransferases); Cgl2993 (ABC-type transport system, involved in lipoprotein release, permease c); Cgl2994 (ABC-type transport system, involved in lipoprotein release, ATPase com); Cgl2995 (Putative secreted membrane-fusion protein)
Mixed, incl. ABC transporter transmembrane region, and Bacterial PH domain: Cgl0632 (PUTATIVE ABC TRANSPORT SYSTEM INTEGRAL MEMBRANE PR); Cgl0633 (PUTATIVE ABC TRANSPORTER ATP-BINDING PROTEIN); Cgl0635 (ABC transporter, transmembrane component); metN (ABC-type transporter, ATPase component); Cgl0637 (ABC-type transport system, secreted lipoprotein component); Cgl0639 (PUTATIVE INTEGRAL MEMBRANE PROTEIN); Cgl0640 (Membrane protein); sirR (IRON REPRESSOR PROTEIN); Cgl0855 (ABC-type transport system, involved in lipoprotein release, permease c); Cgl0856 (ABC-type transport system, involved in lipoprotein release, ATPase com); Cgl0857 (Transcriptional regulator PadR-like family); Cgl0952 (ABC-type multidrug/protein/lipid transport system, ATPase component); Cgl0953 (ABC-type multidrug/protein/lipid transport system, ATPase component); Cgl1420 (ATPase component of ABC transporter with duplicated ATPase domains); Cgl1429 (Conserved hypothetical protein); Cgl1431 (SAM-dependent methyltransferase); Cgl1432 (ABC-type multidrug/protein/lipid transport system, ATPase component); Cgl1433 (ABC-type multidrug/protein/lipid transport system, ATPase component); zupT (Predicted divalent heavy-metal cations transporter); Cgl1522 (Putative membrane protein); Cgl1523 (Phospholipid-binding protein); tetB (ABC-type multidrug/protein/lipid transport system, ATPase component); tetA (ABC-type multidrug/protein/lipid transport system, ATPase component); Cgl1637 (Superfamily II DNA/RNA helicase, SNF2 family); Cgl1638 (Membrane protein); Cgl1639 (Conserved hypothetical protein); Cgl1640 (Bacterial regulatory proteins, tetR family); Cgl1641 (Conserved hypothetical protein); cg1849 (Conserved hypothetical protein); Cgl2141 (ATPase component of ABC transporters with duplicated ATPase domains)
Mixed, incl. ABC transporter transmembrane region, and Pentapeptide repeat: Cgl0952 (ABC-type multidrug/protein/lipid transport system, ATPase component); Cgl0953 (ABC-type multidrug/protein/lipid transport system, ATPase component); Cgl1420 (ATPase component of ABC transporter with duplicated ATPase domains); Cgl1429 (Conserved hypothetical protein); Cgl1431 (SAM-dependent methyltransferase); Cgl1432 (ABC-type multidrug/protein/lipid transport system, ATPase component); Cgl1433 (ABC-type multidrug/protein/lipid transport system, ATPase component); zupT (Predicted divalent heavy-metal cations transporter); Cgl1522 (Putative membrane protein); Cgl1523 (Phospholipid-binding protein); tetB (ABC-type multidrug/protein/lipid transport system, ATPase component); tetA (ABC-type multidrug/protein/lipid transport system, ATPase component); Cgl2141 (ATPase component of ABC transporters with duplicated ATPase domains)
ABC transporter transmembrane region, and ABC transporters: Cgl0952 (ABC-type multidrug/protein/lipid transport system, ATPase component); Cgl0953 (ABC-type multidrug/protein/lipid transport system, ATPase component); Cgl1420 (ATPase component of ABC transporter with duplicated ATPase domains); Cgl1522 (Putative membrane protein); Cgl1523 (Phospholipid-binding protein); tetB (ABC-type multidrug/protein/lipid transport system, ATPase component); tetA (ABC-type multidrug/protein/lipid transport system, ATPase component); Cgl2141 (ATPase component of ABC transporters with duplicated ATPase domains)
Mixed, incl. Pentapeptide repeat, and Methyltransferase domain: Cgl1429 (Conserved hypothetical protein); Cgl1431 (SAM-dependent methyltransferase); Cgl1432 (ABC-type multidrug/protein/lipid transport system, ATPase component); Cgl1433 (ABC-type multidrug/protein/lipid transport system, ATPase component); zupT (Predicted divalent heavy-metal cations transporter)
Mixed, incl. Bacterial PH domain, and Glucosidase activity: Cgl0632 (PUTATIVE ABC TRANSPORT SYSTEM INTEGRAL MEMBRANE PR); Cgl0633 (PUTATIVE ABC TRANSPORTER ATP-BINDING PROTEIN); Cgl0635 (ABC transporter, transmembrane component); metN (ABC-type transporter, ATPase component); Cgl0637 (ABC-type transport system, secreted lipoprotein component); Cgl0639 (PUTATIVE INTEGRAL MEMBRANE PROTEIN); Cgl0640 (Membrane protein); sirR (IRON REPRESSOR PROTEIN); Cgl1637 (Superfamily II DNA/RNA helicase, SNF2 family); Cgl1638 (Membrane protein); Cgl1639 (Conserved hypothetical protein); Cgl1640 (Bacterial regulatory proteins, tetR family); Cgl1641 (Conserved hypothetical protein); cg1849 (Conserved hypothetical protein)
Mixed, incl. Bacterial PH domain, and Ferrous iron transporter, core domain: Cgl0635 (ABC transporter, transmembrane component); metN (ABC-type transporter, ATPase component); Cgl0637 (ABC-type transport system, secreted lipoprotein component); Cgl0639 (PUTATIVE INTEGRAL MEMBRANE PROTEIN); Cgl0640 (Membrane protein); sirR (IRON REPRESSOR PROTEIN)
Mixed, incl. Glucosidase activity, and xxxLxxG heptad repeat: Cgl1637 (Superfamily II DNA/RNA helicase, SNF2 family); Cgl1638 (Membrane protein); Cgl1639 (Conserved hypothetical protein); Cgl1640 (Bacterial regulatory proteins, tetR family); Cgl1641 (Conserved hypothetical protein)
Mixed, incl. MacB-like periplasmic core domain, and SNARE associated Golgi protein: cg0705 (Hypothetical protein predicted by Glimmer); Cgl0849 (Membrane protein); Cgl2064 (Conserved hypothetical protein); Cgl2123 (Ribosome-associated heat shock protein implicated in the recycling of ); Cgl2124 (Putative membrane protein); Cgl2126 (Conserved hypothetical protein); Cgl2128 (Putative secreted protein); Cgl2226 (Hypothetical protein predicted by Glimmer/Critica); Cgl2443 (Membrane protein DedA family); Cgl2552 (ABC-type transport system, involved in lipoprotein release, permease c); Cgl2553 (ABC-type transport system, involved in lipoprotein release, ATPase com); cg3077 (Putative membrane protein); Cgl2779 (Hypothetical protein predicted by Glimmer/Critica); Cgl2839 (Putative membrane protein); Cgl2993 (ABC-type transport system, involved in lipoprotein release, permease c); Cgl2994 (ABC-type transport system, involved in lipoprotein release, ATPase com); Cgl2995 (Putative secreted membrane-fusion protein)
Mixed, incl. MacB-like periplasmic core domain, and MacB, ATP-binding domain: cg0705 (Hypothetical protein predicted by Glimmer); Cgl2226 (Hypothetical protein predicted by Glimmer/Critica); Cgl2552 (ABC-type transport system, involved in lipoprotein release, permease c); Cgl2553 (ABC-type transport system, involved in lipoprotein release, ATPase com); cg3077 (Putative membrane protein); Cgl2779 (Hypothetical protein predicted by Glimmer/Critica); Cgl2839 (Putative membrane protein); Cgl2993 (ABC-type transport system, involved in lipoprotein release, permease c); Cgl2994 (ABC-type transport system, involved in lipoprotein release, ATPase com); Cgl2995 (Putative secreted membrane-fusion protein)
MacB-like periplasmic core domain, and MacB, ATP-binding domain: Cgl2552 (ABC-type transport system, involved in lipoprotein release, permease c); Cgl2553 (ABC-type transport system, involved in lipoprotein release, ATPase com); Cgl2993 (ABC-type transport system, involved in lipoprotein release, permease c); Cgl2994 (ABC-type transport system, involved in lipoprotein release, ATPase com); Cgl2995 (Putative secreted membrane-fusion protein)
Mostly uncharacterized, incl. Acetyltransferase (GNAT) domain, and tRNA (adenine) methyltransferase activity: tnp2f(ISCg2f) (TRANSPOSASE); Cgl0806 (Transposase); Cgl1000 (Conserved hypothetical protein); Cgl0999 (Transcriptional regulator, LysR type); Cgl1001 (PROBABLE PHOSPHINOTHRICIN ACETYLTRANSFERASE PROTEIN); Cgl2018 (Putative membrane protein); Cgl2019 (ABC-type multidrug transport system, ATPase component); rlmN (Predicted Fe-S-cluster redox enzyme); Cgl2021 (Putative membrane protein); tnp4a(ISCg4a) (Transposase); Cgl2244 (Bacterial regulatory proteins, TetR family); Cgl2245 (Hypothetical protein); tnp2c(ISCg2c) (Transposase); tnp2b(ISCg2b) (Transposase)
Mixed, incl. Acetyltransferase (GNAT) domain, and tRNA (adenine) methyltransferase activity: Cgl1000 (Conserved hypothetical protein); Cgl0999 (Transcriptional regulator, LysR type); Cgl1001 (PROBABLE PHOSPHINOTHRICIN ACETYLTRANSFERASE PROTEIN); Cgl2018 (Putative membrane protein); Cgl2019 (ABC-type multidrug transport system, ATPase component); rlmN (Predicted Fe-S-cluster redox enzyme); Cgl2021 (Putative membrane protein)
Mixed, incl. RNA catabolic process, and Cold shock protein domain: Cgl0307 (DEAD/DEAH box helicase); cspA2 (COLD-SHOCK PROTEIN CSPA); Cgl0820 (Cold shock protein); deaD (Superfamily II DNA and RNA helicase); rnj (HYDROLASE OF METALLO-BETA-LACTAMASE SUPERFAMILY); gpsI (PUTATIVE POLYRIBONUCLEOTIDE PHOSPHORYLASE / GUANOSINE PENTAPHOSPHATESY); Cgl2234 (PUTATIVE EXORIBONUCLEASE); Cgl2235 (Hypothetical protein); rne (PROBABLE RIBONUCLEASE E (RNASE E) PROTEIN); Cgl2500 (Xanthosine triphosphate pyrophosphatase); rph (PROBABLE RIBONUCLEASE PH)
Mixed, incl. Nickel cation binding, and ABC transporters: Cgl0026 (PUTATIVE SECRETED PROTEIN); Cgl0027 (PUTATIVE SOLUTE-BINDING LIPOPROTEIN, signal peptid); Cgl0028 (ABC TRANSPORTER PROTEIN, INTEGRAL MEMBRANE SUBUNIT); Cgl0029 (ABC TRANSPORT PROTEIN, ATP-BINDING SUBUNIT); ureR (Bacterial regulatory protein, MarR family); ureA (PROBABLE UREASE GAMMA SUBUNIT); ureB (UREASE BETA SUBUNIT); ureC (UREASE ALPHA SUBUNIT); ureE (UREASE ACCESSORY PROTEIN); ureF (UREASE ACCESSORY PROTEIN); ureG (UREASE ACCESSORY PROTEIN); ureD (UREASE ACCESSORY PROTEIN); Cgl0692 (Cobalamin synthesis protein/P47K); Cgl0930 (ABC-type branched-chain amino acid transport systems, secreted compone); Cgl0931 (Branched-chain amino acid ABC-type transport system, permease componen); Cgl0932 (Branched-chain amino acid ABC-type transport system, permease componen); Cgl0933 (ABC-type branched-chain amino acid transport systems, ATPase component); Cgl0934 (ABC-type branched-chain amino acid transport systems, ATPase component); cg1438 (ABC-type nitrate/sulfonate/taurine/bicarbonate transport system, ATPas); cg1440 (ABC-type nitrate/sulfonate/taurine/bicarbonate transport system, ATPas); Cgl1277 (ABC-type nitrate/sulfonate/taurine/bicarbonate transport system, secre); Cgl2276 (Hypothetical protein predicted by Glimmer/Critica); Cgl2277 (Conserved hypothetical protein); glyS (GLYCYL-TRNA SYNTHETASE (GLYCINE--TRNA LIGASE)); Cgl2279 (Bacterial regulatory proteins, ArsR family); fur (FERRIC UPTAKE REGULATION PROTEIN); Cgl2427 (Predicted type IV restriction endonuclease); Cgl2618 (Putative poly(3-hydroxyalkanoate) depolymerase); Cgl2628 (ABC-type Mn/Zn transport system, secreted Mn/Zn-binding (lipo)protein ); Cgl2629 (ABC-type cobalamin/Fe3+-siderophores transport system, ATPase componen); Cgl2630 (ABC-type Mn2+/Zn2+ transport system, permease component); tnp5b(ISCg5b) (Transposase); Cgl2632 (Hypothetical protein)
